One subsystem of Hypericibacter-adhaerens (paromita98/RECONSTRUCTION-OF-GENOME-SCALE-METABOLIC-MODEL), a genome-scale metabolic model of Hypericibacter adhaerens: 3 reactions and 7 genes.

reaction | equation | compartment | EC | gene rule | PMID
quinone reductase | H+ + NADH + Menaquinone 7 => NAD + mql7 | cytosol | 1.6.5.2 | NZ_CP042582_1_1021902_1021303 | -
NADH:ubiquinone oxidoreductase | H+ + NADH + Q => NAD + QH2 | cytosol | 1.6.5.9 | (NZ_CP042582_1_209980_208742 or NZ_CP042582_1_2616439_2615303) and NZ_CP042582_1_2608149_2606884 and NZ_CP042582_1_2610258_2608333 and NZ_CP042582_1_2612794_2611769 and NZ_CP042582_1_2618575_2617184 | -
quinone reductase | H+ + NADH + 2-Demethylmenaquinone 8 => NAD + 2-Demethylmenaquinol 8 | cytosol | 1.6.5.2 | NZ_CP042582_1_1021902_1021303 | -

Subsystem: NADH to cytochrome bo oxidase electron transfer I